Pathway: Phosphatidylinositol signaling system - Delphinapterus leucas (beluga whale)
KEGG pathway dle04070
Organism: Delphinapterus leucas (beluga whale) (Eukaryotes > Animals > Mammals > Artiodactyla)
The steps and any description are KEGG's general ones. This genome's genes are matched to them by orthology.
Class: Environmental Information Processing > Signal transduction

[Reactions]
* 1D-myo-Inositol 3-phosphate => myo-Inositol. 1D-myo-Inositol 3-phosphate + H2O <=> myo-Inositol + Orthophosphate (R01187, EC 3.1.3.25). Catalysed by myo-inositol-1(or 4)-monophosphatase: IMPA2 (111162937), IMPA1 (111164939).
* myo-Inositol + CDP-diacylglycerol => 1-Phosphatidyl-D-myo-inositol. CDP-diacylglycerol + myo-Inositol <=> CMP + 1-Phosphatidyl-D-myo-inositol (R01802, EC 2.7.8.11). Catalysed by CDP-diacylglycerol--inositol 3-phosphatidyltransferase: 111178320, CDIPT (111182163).
* 1-Phosphatidyl-D-myo-inositol => 1,2-Diacyl-sn-glycerol + Inositol 1-phosphate. 1-Phosphatidyl-D-myo-inositol + H2O <=> Inositol 1-phosphate + 1,2-Diacyl-sn-glycerol (R03332, EC 3.1.4.11). Catalysed by phosphatidylinositol phospholipase C, gamma-1: PLCG1 (111184170); phosphatidylinositol phospholipase C, delta: PLCD1 (111164251), PLCD3 (111170182), PLCD4 (111171832); phosphatidylinositol phospholipase C, beta: PLCB4 (111165617), PLCB1 (111165653), PLCB2 (111181753), PLCB3 (111183812); phosphatidylinositol phospholipase C, gamma-2: PLCG2 (111179463); phosphatidylinositol phospholipase C, epsilon: PLCE1 (111172471); phosphatidylinositol phospholipase C, zeta: PLCZ1 (111176817).
* Inositol 1-phosphate => myo-Inositol. Inositol 1-phosphate + H2O <=> myo-Inositol + Orthophosphate (R01185, EC 3.1.3.25). Catalysed by myo-inositol-1(or 4)-monophosphatase: IMPA2, IMPA1.
* 1,2-Diacyl-sn-glycerol => Phosphatidate. ATP + 1,2-Diacyl-sn-glycerol <=> ADP + Phosphatidate (R02240, EC 2.7.1.107). Catalysed by diacylglycerol kinase (ATP): DGKE (111163652), DGKQ (111164893), DGKD (111171952), DGKG (111172936), DGKA (111173895), DGKH (111175359), DGKI (111177973), DGKB (111181685), DGKZ (111183982).
* Phosphatidate => CDP-diacylglycerol. CTP + Phosphatidate <=> Diphosphate + CDP-diacylglycerol (R01799, EC 2.7.7.41). Catalysed by phosphatidate cytidylyltransferase: CDS2 (111165655), CDS1 (111168095).
* 1-Phosphatidyl-D-myo-inositol => 1-Phosphatidyl-1D-myo-inositol 4-phosphate. ATP + 1-Phosphatidyl-D-myo-inositol <=> ADP + 1-Phosphatidyl-1D-myo-inositol 4-phosphate (R03361, EC 2.7.1.67). Catalysed by phosphatidylinositol 4-kinase A: PI4KA (111162996); phosphatidylinositol 4-kinase type 2: PI4K2B (111170941), PI4K2A (111172425); phosphatidylinositol 4-kinase B: PI4KB (111169734).
* 1-Phosphatidyl-1D-myo-inositol 4-phosphate => 1-Phosphatidyl-D-myo-inositol 4,5-bisphosphate. ATP + 1-Phosphatidyl-1D-myo-inositol 4-phosphate <=> ADP + 1-Phosphatidyl-D-myo-inositol 4,5-bisphosphate (R03469, EC 2.7.1.68). Catalysed by 1-phosphatidylinositol-4-phosphate 5-kinase: PIP5K1C (111165911), PIP5K1A (111169717), PIP5K1B (111174620).
* 1-Phosphatidyl-D-myo-inositol 4,5-bisphosphate => D-myo-Inositol 1,4,5-trisphosphate + 1,2-Diacyl-sn-glycerol. 1-Phosphatidyl-D-myo-inositol 4,5-bisphosphate + H2O <=> D-myo-Inositol 1,4,5-trisphosphate + 1,2-Diacyl-sn-glycerol (R03435, EC 3.1.4.11). Catalysed by phosphatidylinositol phospholipase C, gamma-1: PLCG1; phosphatidylinositol phospholipase C, delta: PLCD1, PLCD3, PLCD4; phosphatidylinositol phospholipase C, beta: PLCB4, PLCB1, PLCB2, PLCB3; phosphatidylinositol phospholipase C, gamma-2: PLCG2; phosphatidylinositol phospholipase C, epsilon: PLCE1; phosphatidylinositol phospholipase C, zeta: PLCZ1.
* D-myo-Inositol 1,4,5-trisphosphate => 1D-myo-Inositol 1,4-bisphosphate. D-myo-Inositol 1,4,5-trisphosphate + H2O <=> 1D-myo-Inositol 1,4-bisphosphate + Orthophosphate (R03394, EC 3.1.3.56). Catalysed by inositol polyphosphate 5-phosphatase INPP5A: INPP5A (111172172).
* 1D-myo-Inositol 1,4-bisphosphate => myo-Inositol 4-phosphate. 1D-myo-Inositol 1,3,4-trisphosphate + H2O <=> D-myo-Inositol 3,4-bisphosphate + Orthophosphate (R03427, EC 3.1.3.57). Catalysed by inositol polyphosphate 1-phosphatase: INPP1 (111171662).
* myo-Inositol 4-phosphate => myo-Inositol. myo-Inositol 4-phosphate + H2O <=> myo-Inositol + Orthophosphate (R01186, EC 3.1.3.25). Catalysed by myo-inositol-1(or 4)-monophosphatase: IMPA2, IMPA1.
* D-myo-Inositol 1,4,5-trisphosphate => 1D-myo-Inositol 1,3,4,5-tetrakisphosphate. ATP + D-myo-Inositol 1,4,5-trisphosphate <=> ADP + 1D-myo-Inositol 1,3,4,5-tetrakisphosphate (R03433, EC 2.7.1.127). Catalysed by 1D-myo-inositol-triphosphate 3-kinase: ITPKB (111177532), ITPKC (111180837), ITPKA (111181712).
* 1D-myo-Inositol 1,3,4,5-tetrakisphosphate => 1D-myo-Inositol 1,3,4-trisphosphate. 1D-myo-Inositol 1,3,4,5-tetrakisphosphate + H2O <=> 1D-myo-Inositol 1,3,4-trisphosphate + Orthophosphate (R03430, EC 3.1.3.56). Catalysed by inositol polyphosphate 5-phosphatase INPP5A: INPP5A.
* 1D-myo-Inositol 1,3,4-trisphosphate => D-myo-Inositol 3,4-bisphosphate. 1D-myo-Inositol 1,4-bisphosphate + H2O <=> myo-Inositol 4-phosphate + Orthophosphate (R03393, EC 3.1.3.57). Catalysed by inositol polyphosphate 1-phosphatase: INPP1.
* 1D-myo-Inositol 1,3,4-trisphosphate => 1D-myo-Inositol 1,3,4,6-tetrakisphosphate. ATP + 1D-myo-Inositol 1,3,4-trisphosphate <=> ADP + 1D-myo-Inositol 1,3,4,6-tetrakisphosphate (R03429, EC 2.7.1.159). Catalysed by inositol-1,3,4-trisphosphate 5/6-kinase / inositol-tetrakisphosphate 1-kinase: ITPK1 (111176142).
* 1D-myo-Inositol 1,3,4,6-tetrakisphosphate => 1D-myo-Inositol 1,3,4,5,6-pentakisphosphate. ATP + 1D-myo-Inositol 1,3,4,6-tetrakisphosphate <=> ADP + 1D-myo-Inositol 1,3,4,5,6-pentakisphosphate (R03478, EC 2.7.1.140). Catalysed by inositol-polyphosphate multikinase: IPMK (111172551).
* 1D-myo-Inositol 1,3,4,5,6-pentakisphosphate => Phytic acid. Phytic acid + ADP <=> 1D-myo-Inositol 1,3,4,5,6-pentakisphosphate + ATP (R05202, EC 2.7.1.158). Catalysed by inositol-pentakisphosphate 2-kinase: IPPK (111169936).
* Phytic acid => 1-Diphosinositol pentakisphosphate. ATP + Phytic acid <=> ADP + 1-Diphosinositol pentakisphosphate (R05799, EC 2.7.4.24). Catalysed by inositol-hexakisphosphate/diphosphoinositol-pentakisphosphate 1-kinase: PPIP5K1 (111181667), PPIP5K2 (111183898).
* 1-Diphosinositol pentakisphosphate => 1D-myo-Inositol 1,5-bis(diphosphate) 2,3,4,6-tetrakisphosphate. ATP + 1-Diphosinositol pentakisphosphate <=> ADP + 1D-myo-Inositol 1,5-bis(diphosphate) 2,3,4,6-tetrakisphosphate (R10548, EC 2.7.4.21). Catalysed by inositol-hexakisphosphate 5-kinase: IP6K1 (111174390), IP6K2 (111174423), IP6K3 (111178693).
* Phytic acid => 5-PP-InsP5. ATP + Phytic acid <=> ADP + 5-PP-InsP5 (R09087, EC 2.7.4.21). Catalysed by inositol-hexakisphosphate 5-kinase: IP6K1, IP6K2, IP6K3.
* 5-PP-InsP5 => 1D-myo-Inositol 1,5-bis(diphosphate) 2,3,4,6-tetrakisphosphate. ATP + 5-PP-InsP5 <=> ADP + 1D-myo-Inositol 1,5-bis(diphosphate) 2,3,4,6-tetrakisphosphate (R08964, EC 2.7.4.24). Catalysed by inositol-hexakisphosphate/diphosphoinositol-pentakisphosphate 1-kinase: PPIP5K1, PPIP5K2.
* 1D-myo-Inositol 1,3,4-trisphosphate => D-myo-Inositol 1,3-bisphosphate. 1D-myo-Inositol 1,3,4-trisphosphate + H2O <=> D-myo-Inositol 1,3-bisphosphate + Orthophosphate (R10950, EC 3.1.3.66). Catalysed by inositol polyphosphate-4-phosphatase: INPP4A (111187436), INPP4B (111187693).
* D-myo-Inositol 1,3-bisphosphate => Inositol 1-phosphate. D-myo-Inositol 1,3-bisphosphate + H2O <=> Inositol 1-phosphate + Orthophosphate (R03330, EC 3.1.3.64). Catalysed by myotubularin: MTM1 (111167823).
* 1D-myo-Inositol 1,3,4,5-tetrakisphosphate => 1D-myo-Inositol 1,3,4,5,6-pentakisphosphate. ATP + 1D-myo-Inositol 1,3,4,5-tetrakisphosphate <=> ADP + 1D-myo-Inositol 1,3,4,5,6-pentakisphosphate (R10953, EC 2.7.1.151). Catalysed by inositol-polyphosphate multikinase: IPMK.
* D-myo-Inositol 1,4,5-trisphosphate => 1D-myo-Inositol 1,4,5,6-tetrakisphosphate. ATP + D-myo-Inositol 1,4,5-trisphosphate <=> ADP + 1D-myo-Inositol 1,4,5,6-tetrakisphosphate (R05800, EC 2.7.1.151). Catalysed by inositol-polyphosphate multikinase: IPMK.
* 1D-myo-Inositol 1,4,5,6-tetrakisphosphate => 1D-myo-Inositol 1,3,4,5,6-pentakisphosphate. ATP + 1D-myo-Inositol 1,4,5,6-tetrakisphosphate <=> ADP + 1D-myo-Inositol 1,3,4,5,6-pentakisphosphate (R05801, EC 2.7.1.151). Catalysed by inositol-polyphosphate multikinase: IPMK.
* 1-Phosphatidyl-D-myo-inositol 4,5-bisphosphate => 1-Phosphatidyl-1D-myo-inositol 4-phosphate. 1-Phosphatidyl-D-myo-inositol 4,5-bisphosphate + H2O <=> 1-Phosphatidyl-1D-myo-inositol 4-phosphate + Orthophosphate (R04404, EC 3.1.3.36). Catalysed by inositol polyphosphate 5-phosphatase INPP5B/F: OCRL (111168017), INPP5B (111175608); inositol polyphosphate 5-phosphatase INPP5E: INPP5E (111177038); synaptojanin: SYNJ1 (111163895), SYNJ2 (111167410).
* 1-Phosphatidyl-1D-myo-inositol 4-phosphate => 1-Phosphatidyl-1D-myo-inositol 3,4-bisphosphate. ATP + 1-Phosphatidyl-1D-myo-inositol 4-phosphate <=> ADP + 1-Phosphatidyl-1D-myo-inositol 3,4-bisphosphate (R05795, EC 2.7.1.154). Catalysed by phosphatidylinositol-4-phosphate 3-kinase: PIK3C2A (111165294), PIK3C2G (111176819), PIK3C2B (111184786); phosphoinositide-3-kinase regulatory subunit alpha/beta/delta: PIK3R2 (111166652), PIK3R3 (111175760), PIK3R1 (111185984).
* 1-Phosphatidyl-1D-myo-inositol 3,4-bisphosphate => 1-Phosphatidyl-1D-myo-inositol 3-phosphate. D-myo-Inositol 3,4-bisphosphate + H2O <=> 1D-myo-Inositol 3-phosphate + Orthophosphate (R04372, EC 3.1.3.66). Catalysed by inositol polyphosphate-4-phosphatase: INPP4A, INPP4B.
* 1-Phosphatidyl-1D-myo-inositol 3-phosphate => 1-Phosphatidyl-D-myo-inositol. 1-Phosphatidyl-1D-myo-inositol 3-phosphate + H2O <=> 1-Phosphatidyl-D-myo-inositol + Orthophosphate (R03363, EC 3.1.3.64, 3.1.3.67). Catalysed by myotubularin: MTM1; phosphatidylinositol-3,4,5-trisphosphate 3-phosphatase and dual-specificity protein phosphatase PTEN: PTEN (111172530).
* 1-Phosphatidyl-D-myo-inositol => 1-Phosphatidyl-1D-myo-inositol 3-phosphate. ATP + 1-Phosphatidyl-D-myo-inositol <=> ADP + 1-Phosphatidyl-1D-myo-inositol 3-phosphate (R03362, EC 2.7.1.137, 2.7.1.154). Catalysed by phosphatidylinositol 3-kinase: PIK3C3 (111168878); phosphatidylinositol-4-phosphate 3-kinase: PIK3C2A, PIK3C2G, PIK3C2B; phosphoinositide-3-kinase regulatory subunit alpha/beta/delta: PIK3R2, PIK3R3, PIK3R1.
* 1-Phosphatidyl-1D-myo-inositol 3-phosphate => 1-Phosphatidyl-1D-myo-inositol 3,5-bisphosphate. ATP + 1-Phosphatidyl-1D-myo-inositol 3-phosphate <=> ADP + 1-Phosphatidyl-1D-myo-inositol 3,5-bisphosphate (R05802, EC 2.7.1.150). Catalysed by 1-phosphatidylinositol-3-phosphate 5-kinase: PIKFYVE (111171780).
* 1-Phosphatidyl-1D-myo-inositol 3,5-bisphosphate => 1-Phosphatidyl-1D-myo-inositol 5-phosphate. 1-Phosphatidyl-1D-myo-inositol 3,5-bisphosphate + H2O <=> 1-Phosphatidyl-1D-myo-inositol 5-phosphate + Orthophosphate (R10928, EC 3.1.3.95). Catalysed by myotubularin: MTM1; myotubularin-related protein 1/2: MTMR1 (111167833), MTMR2 (111168391); myotubularin-related protein 3/4: MTMR3 (111162747), MTMR4 (111163628); myotubularin-related protein 6/7/8: MTMR8 (111169716), MTMR7 (111173445), MTMR6 (111175169); myotubularin-related protein 14: MTMR14 (111169980).
* 1-Phosphatidyl-1D-myo-inositol 5-phosphate => 1-Phosphatidyl-D-myo-inositol 4,5-bisphosphate. ATP + 1-Phosphatidyl-1D-myo-inositol 5-phosphate <=> ADP + 1-Phosphatidyl-D-myo-inositol 4,5-bisphosphate (R05803, EC 2.7.1.149). Catalysed by 1-phosphatidylinositol-5-phosphate 4-kinase: PIP4K2B (111166315), PIP4K2C (111173832), PIP4K2A (111178054).
* 1-Phosphatidyl-D-myo-inositol 4,5-bisphosphate => Phosphatidylinositol-3,4,5-trisphosphate. ATP + 1-Phosphatidyl-D-myo-inositol 4,5-bisphosphate <=> ADP + Phosphatidylinositol-3,4,5-trisphosphate (R04545, EC 2.7.1.153). Catalysed by phosphatidylinositol-4,5-bisphosphate 3-kinase catalytic subunit alpha/beta/delta: PIK3CA (111173839), PIK3CB (111179235), PIK3CD (111187262); phosphoinositide-3-kinase regulatory subunit alpha/beta/delta: PIK3R2, PIK3R3, PIK3R1.
* Phosphatidylinositol-3,4,5-trisphosphate => 1-Phosphatidyl-D-myo-inositol 4,5-bisphosphate. Phosphatidylinositol-3,4,5-trisphosphate + H2O <=> 1-Phosphatidyl-D-myo-inositol 4,5-bisphosphate + Orthophosphate (R04513, EC 3.1.3.67). Catalysed by phosphatidylinositol-3,4,5-trisphosphate 3-phosphatase and dual-specificity protein phosphatase PTEN: PTEN.
* 1-Phosphatidyl-D-myo-inositol 4,5-bisphosphate => 1-Phosphatidyl-1D-myo-inositol 5-phosphate. 1-Phosphatidyl-D-myo-inositol 4,5-bisphosphate + H2O <=> 1-Phosphatidyl-1D-myo-inositol 5-phosphate + Orthophosphate (R08981, EC 3.1.3.78). Catalysed by phosphatidylinositol-4,5-bisphosphate 4-phosphatase: PIP4P2 (111180432), PIP4P1 (111181805).
* Phosphatidylinositol-3,4,5-trisphosphate => 1-Phosphatidyl-1D-myo-inositol 3,4-bisphosphate. Phosphatidylinositol-3,4,5-trisphosphate + H2O <=> 1-Phosphatidyl-1D-myo-inositol 3,4-bisphosphate + Orthophosphate (R09827, EC 3.1.3.36, 3.1.3.86). Catalysed by inositol polyphosphate 5-phosphatase INPP5B/F: OCRL, INPP5B; phosphatidylinositol-3,4,5-trisphosphate 5-phosphatase 1: INPP5D (111172131); phosphatidylinositol-3,4,5-trisphosphate 5-phosphatase 2: INPPL1 (111170564); inositol polyphosphate 5-phosphatase INPP5E: INPP5E; synaptojanin: SYNJ1, SYNJ2.
* 1-Phosphatidyl-1D-myo-inositol 3,4-bisphosphate => 1-Phosphatidyl-1D-myo-inositol 4-phosphate. 1-Phosphatidyl-1D-myo-inositol 3,4-bisphosphate + H2O <=> 1-Phosphatidyl-1D-myo-inositol 4-phosphate + Orthophosphate (R06875, EC 3.1.3.64). Catalysed by myotubularin: MTM1.
* 1-Phosphatidyl-1D-myo-inositol 4-phosphate => 1,2-Diacyl-sn-glycerol + 1D-myo-Inositol 1,4-bisphosphate. 1-Phosphatidyl-1D-myo-inositol 4-phosphate + H2O <=> 1D-myo-Inositol 1,4-bisphosphate + 1,2-Diacyl-sn-glycerol (R10952, EC 3.1.4.11). Catalysed by phosphatidylinositol phospholipase C, gamma-1: PLCG1; phosphatidylinositol phospholipase C, delta: PLCD1, PLCD3, PLCD4; phosphatidylinositol phospholipase C, beta: PLCB4, PLCB1, PLCB2, PLCB3; phosphatidylinositol phospholipase C, gamma-2: PLCG2; phosphatidylinositol phospholipase C, epsilon: PLCE1; phosphatidylinositol phospholipase C, zeta: PLCZ1.
* 1-Phosphatidyl-1D-myo-inositol 4-phosphate => 1-Phosphatidyl-D-myo-inositol. 1-Phosphatidyl-1D-myo-inositol 4-phosphate + H2O <=> 1-Phosphatidyl-D-myo-inositol + Orthophosphate (R11680, EC 3.1.3.-). Catalysed by phosphatidylinositol 4-phosphatase: 111163199, SACM1L (111174484); phosphatidylinositol 4-phosphatase: INPP5F (111172248), 111180171.
* 1-Phosphatidyl-D-myo-inositol => 1-Phosphatidyl-1D-myo-inositol 5-phosphate. ATP + 1-Phosphatidyl-D-myo-inositol <=> ADP + 1-Phosphatidyl-1D-myo-inositol 5-phosphate (R10951, EC 2.7.1.150). Catalysed by 1-phosphatidylinositol-3-phosphate 5-kinase: PIKFYVE.

[Other genes on the map]
* 111170127: calmodulin-like [K02183]
* CALM2 (111174794): calmodulin-2 [K02183]
* CALM1 (111176162): calmodulin-1 [K02183]
* CALML4 (111177758): calmodulin-like protein 4 isoform X1 [K02183]
* CALM3 (111180711): calmodulin-3 [K02183]
* CALML6 (111187200): calmodulin-like protein 6 [K02183]
* PRKCA (111182917): protein kinase C alpha type isoform X1 [K02677; EC 2.7.11.13]
* ITPR1 (111174169): inositol 1,4,5-trisphosphate receptor type 1 isoform X1 [K04958]
* ITPR2 (111176861): inositol 1,4,5-trisphosphate receptor type 2 isoform X1 [K04959]
* ITPR3 (111178692): inositol 1,4,5-trisphosphate receptor type 3 isoform X1 [K04960]
* BPNT2 (111165811): inositol monophosphatase 3 [K15759; EC 3.1.3.7]
* PRKCB (111182232): protein kinase C beta type isoform X1 [K19662; EC 2.7.11.13]
* PRKCG (111180981): protein kinase C gamma type isoform X1 [K19663; EC 2.7.11.13]
